Organism: Cicer arietinum ICC4958
Source: Carietinum_icc4958Cyc enzyme list, placed on PMN pathways by enzyme name (computationally predicted pathway/genome database)

Steps:
1. 5-amino-1-(5-phospho-β-D-ribosyl)imidazole + CO2 <=> 2 H+ + 5-amino-1-(5-phospho-D-ribosyl)imidazole-4-carboxylate (EC 4.1.1.21)
   enzyme: phosphoribosylaminoimidazole carboxylase, encoded by Ca_08516
2. ATP + 5-amino-1-(5-phospho-D-ribosyl)imidazole-4-carboxylate + L-aspartate => H+ + ADP + phosphate + 5'-phosphoribosyl-4-(N-succinocarboxamide)-5-aminoimidazole (EC 6.3.2.6)
   enzyme: phosphoribosylaminoimidazole-succinocarboxamide synthase, encoded by Ca_28489, Ca_17302
3. 5'-phosphoribosyl-4-(N-succinocarboxamide)-5-aminoimidazole => fumarate + 5-amino-1-(5-phospho-D-ribosyl)imidazole-4-carboxamide (EC 4.3.2.2)
   enzyme: 5'-phosphoribosyl-4-(N-succinocarboxamide)-5-aminoimidazole lyase, encoded by Ca_03765
4. an N10-formyltetrahydrofolate + 5-amino-1-(5-phospho-D-ribosyl)imidazole-4-carboxamide => a tetrahydrofolate + 5-formamido-1-(5-phospho-D-ribosyl)-imidazole-4-carboxamide (EC 2.1.2.3)
   enzyme: AICAR transformylase, encoded by Ca_05007
5. 5-formamido-1-(5-phospho-D-ribosyl)-imidazole-4-carboxamide => IMP + H2O (EC 3.5.4.10)
   enzyme: IMP cyclohydrolase, encoded by Ca_05007

Genes (5): Ca_08516, Ca_28489, Ca_17302, Ca_03765, Ca_05007

The pathway described above is: inosine-5'-phosphate biosynthesis II

Identifier: PWY-6124
Synonyms: IMP biosynthesis II
Pathway class: Inosine-5'-phosphate Biosynthesis
Part of: superpathway of purine nucleotides de novo biosynthesis I
Linked pathways: 5-amino-1-(5-phospho-β-D-ribosyl)imidazole -> 5-Aminoimidazole Ribonucleotide Biosynthesis
Evidence in the reference record: computational

Summary (from the reference record of this pathway):
Summary from MetaCyc: De novo biosynthesis of purines starts with the synthesis of IMP, which can be converted to all other purines. In the bacterium Escherichia coli IMP is synthesized from 5-amino-1-(5-phospho-β-D-ribosyl)imidazole in 6 steps (see inosine-5'-phosphate biosynthesis I). In eukaryotes the pathway consists of only 5 steps. The difference is in the first two steps, which are replaced in eukaryotes with a single reaction. The first 3 steps of this pathway are catalyzed in the yeast Saccharomyces cerevisiae by individual enzymes, while the last two steps are catalyzed by a single multifunctional enzyme|. Saccharomyces cerevisiae possesses two isozymes of the multifunctional enzyme, encoded by the ADE16 and ADE17 genes. While these isozymes are indistinguishable with respect to activity, cellular location and subunit structure, they do differ in expression levels, and Ade17 is the major isozyme, accounting for approximately 90% activity[PMID 10877846, 9143321].
